A KEGG organism pathway
Organism: Dichomitus squalens (Eukaryotes > Fungi > Basidiomycetes > Agaricomycetes)
Projected from a reference pathway through KEGG orthologs, so not all of it need apply to this organism.

[Reactions]
* Dolichyl phosphate D-mannose + [Protein]-L-serine => (Man)1 (Ser/Thr)1. Dolichyl phosphate D-mannose + [Protein]-L-serine <=> Dolichyl phosphate + G13027 (R07620, EC 2.4.1.109). Catalysed by dolichyl-phosphate-mannose-protein mannosyltransferase: DICSQDRAFT_160013, DICSQDRAFT_143598, DICSQDRAFT_56641.

The pathway described above: Mannose type O-glycan biosynthesis - Dichomitus squalens
KEGG pathway dsq00515
Class: Metabolism > Glycan biosynthesis and metabolism
